A KEGG organism pathway
Organism: Qipengyuania psychrotolerans (Prokaryotes > Bacteria > Alphaproteobacteria > Qipengyuania)
Projected from a reference pathway through KEGG orthologs, so not all of it need apply to this organism.

Reaction sequence 1:
(1) Acetyl-[acyl-carrier protein] + Malonyl-[acyl-carrier protein] => Acetoacetyl-[acp]. Acetyl-[acyl-carrier protein] + Malonyl-[acyl-carrier protein] <=> Acetoacetyl-[acp] + CO2 + Acyl-carrier protein (R04355, EC 2.3.1.179). Catalysed by 3-oxoacyl-[acyl-carrier-protein] synthase II: fabF (K3166_07845).
(2) Acetoacetyl-[acp] <=> (3R)-3-Hydroxybutanoyl-[acyl-carrier protein]. (3R)-3-Hydroxybutanoyl-[acyl-carrier protein] + NADP+ <=> Acetoacetyl-[acp] + NADPH + H+ (R04533, EC 1.1.1.100). Catalysed by 3-oxoacyl-[acyl-carrier protein] reductase: fabG (K3166_05210), K3166_05365, K3166_09645.
(3) (3R)-3-Hydroxybutanoyl-[acyl-carrier protein] <=> But-2-enoyl-[acyl-carrier protein]. (3R)-3-Hydroxybutanoyl-[acyl-carrier protein] <=> But-2-enoyl-[acyl-carrier protein] + H2O (R04428, EC 4.2.1.59). Catalysed by 3-hydroxyacyl-[acyl-carrier-protein] dehydratase: fabZ (K3166_08015).
(4) But-2-enoyl-[acyl-carrier protein] <=> Butyryl-[acp]. Butyryl-[acp] + NAD+ <=> But-2-enoyl-[acyl-carrier protein] + NADH + H+ (R04429, EC 1.3.1.9). Catalysed by enoyl-[acyl-carrier protein] reductase I: fabI (K3166_13110); enoyl-[acyl-carrier protein] reductase II: K3166_11085. Alternatively: Butyryl-[acp] + NADP+ <=> But-2-enoyl-[acyl-carrier protein] + NADPH + H+ (R04430, EC 1.3.1.10). Catalysed by enoyl-[acyl-carrier protein] reductase I: fabI.
(5) Butyryl-[acp] + Malonyl-[acyl-carrier protein] => 3-Oxohexanoyl-[acp]. Butyryl-[acp] + Malonyl-[acyl-carrier protein] <=> 3-Oxohexanoyl-[acp] + CO2 + Acyl-carrier protein (R04952, EC 2.3.1.179). Catalysed by 3-oxoacyl-[acyl-carrier-protein] synthase II: fabF.
(6) 3-Oxohexanoyl-[acp] <=> (3R)-3-Hydroxyhexanoyl-[acyl-carrier protein]. (3R)-3-Hydroxyhexanoyl-[acyl-carrier protein] + NADP+ <=> 3-Oxohexanoyl-[acp] + NADPH + H+ (R04953, EC 1.1.1.100). Catalysed by 3-oxoacyl-[acyl-carrier protein] reductase: fabG, K3166_05365, K3166_09645.
(7) (3R)-3-Hydroxyhexanoyl-[acyl-carrier protein] <=> trans-Hex-2-enoyl-[acp]. (3R)-3-Hydroxyhexanoyl-[acyl-carrier protein] <=> trans-Hex-2-enoyl-[acp] + H2O (R04954, EC 4.2.1.59). Catalysed by 3-hydroxyacyl-[acyl-carrier-protein] dehydratase: fabZ.
(8) trans-Hex-2-enoyl-[acp] <=> Hexanoyl-[acp]. Hexanoyl-[acp] + NAD+ <=> trans-Hex-2-enoyl-[acp] + NADH + H+ (R04955, EC 1.3.1.9). Catalysed by enoyl-[acyl-carrier protein] reductase I: fabI; enoyl-[acyl-carrier protein] reductase II: K3166_11085. Alternatively: Hexanoyl-[acp] + NADP+ <=> trans-Hex-2-enoyl-[acp] + NADPH + H+ (R04956, EC 1.3.1.10). Catalysed by enoyl-[acyl-carrier protein] reductase I: fabI.
(9) Hexanoyl-[acp] + Malonyl-[acyl-carrier protein] => 3-Oxooctanoyl-[acp]. Hexanoyl-[acp] + Malonyl-[acyl-carrier protein] <=> 3-Oxooctanoyl-[acp] + CO2 + Acyl-carrier protein (R04957, EC 2.3.1.179). Catalysed by 3-oxoacyl-[acyl-carrier-protein] synthase II: fabF.
(10) 3-Oxooctanoyl-[acp] <=> (3R)-3-Hydroxyoctanoyl-[acyl-carrier protein]. (3R)-3-Hydroxyoctanoyl-[acyl-carrier protein] + NADP+ <=> 3-Oxooctanoyl-[acp] + NADPH + H+ (R04536, EC 1.1.1.100). Catalysed by 3-oxoacyl-[acyl-carrier protein] reductase: fabG, K3166_05365, K3166_09645.
(11) (3R)-3-Hydroxyoctanoyl-[acyl-carrier protein] <=> trans-Oct-2-enoyl-[acp]. (3R)-3-Hydroxyoctanoyl-[acyl-carrier protein] <=> trans-Oct-2-enoyl-[acp] + H2O (R04537, EC 4.2.1.59). Catalysed by 3-hydroxyacyl-[acyl-carrier-protein] dehydratase: fabZ.
(12) trans-Oct-2-enoyl-[acp] <=> Octanoyl-[acp]. Octanoyl-[acp] + NAD+ <=> trans-Oct-2-enoyl-[acp] + NADH + H+ (R04958, EC 1.3.1.9). Catalysed by enoyl-[acyl-carrier protein] reductase I: fabI; enoyl-[acyl-carrier protein] reductase II: K3166_11085. Alternatively: Octanoyl-[acp] + NADP+ <=> trans-Oct-2-enoyl-[acp] + NADPH + H+ (R04959, EC 1.3.1.10). Catalysed by enoyl-[acyl-carrier protein] reductase I: fabI.
(13) Octanoyl-[acp] + Malonyl-[acyl-carrier protein] => 3-Oxodecanoyl-[acp]. Octanoyl-[acp] + Malonyl-[acyl-carrier protein] <=> 3-Oxodecanoyl-[acp] + CO2 + Acyl-carrier protein (R04960, EC 2.3.1.179). Catalysed by 3-oxoacyl-[acyl-carrier-protein] synthase II: fabF.
(14) 3-Oxodecanoyl-[acp] <=> (3R)-3-Hydroxydecanoyl-[acyl-carrier protein]. (3R)-3-Hydroxydecanoyl-[acyl-carrier protein] + NADP+ <=> 3-Oxodecanoyl-[acp] + NADPH (R04534, EC 1.1.1.100). Catalysed by 3-oxoacyl-[acyl-carrier protein] reductase: fabG, K3166_05365, K3166_09645.
(15) (3R)-3-Hydroxydecanoyl-[acyl-carrier protein] <=> trans-Dec-2-enoyl-[acp]. (3R)-3-Hydroxydecanoyl-[acyl-carrier protein] <=> trans-Dec-2-enoyl-[acp] + H2O (R04535, EC 4.2.1.59). Catalysed by 3-hydroxyacyl-[acyl-carrier-protein] dehydratase: fabZ.
(16) trans-Dec-2-enoyl-[acp] <=> Decanoyl-[acp]. Decanoyl-[acp] + NAD+ <=> trans-Dec-2-enoyl-[acp] + NADH + H+ (R04961, EC 1.3.1.9). Catalysed by enoyl-[acyl-carrier protein] reductase I: fabI; enoyl-[acyl-carrier protein] reductase II: K3166_11085. Alternatively: Decanoyl-[acp] + NADP+ <=> trans-Dec-2-enoyl-[acp] + NADPH + H+ (R04962, EC 1.3.1.10). Catalysed by enoyl-[acyl-carrier protein] reductase I: fabI.
(17) Decanoyl-[acp] + Malonyl-[acyl-carrier protein] => 3-Oxododecanoyl-[acp]. Decanoyl-[acp] + Malonyl-[acyl-carrier protein] <=> 3-Oxododecanoyl-[acp] + CO2 + Acyl-carrier protein (R04963, EC 2.3.1.179). Catalysed by 3-oxoacyl-[acyl-carrier-protein] synthase II: fabF.
(18) 3-Oxododecanoyl-[acp] <=> (3R)-3-Hydroxydodecanoyl-[acyl-carrier protein]. (3R)-3-Hydroxydodecanoyl-[acyl-carrier protein] + NADP+ <=> 3-Oxododecanoyl-[acp] + NADPH + H+ (R04964, EC 1.1.1.100). Catalysed by 3-oxoacyl-[acyl-carrier protein] reductase: fabG, K3166_05365, K3166_09645.
(19) (3R)-3-Hydroxydodecanoyl-[acyl-carrier protein] <=> trans-Dodec-2-enoyl-[acp]. (3R)-3-Hydroxydodecanoyl-[acyl-carrier protein] <=> trans-Dodec-2-enoyl-[acp] + H2O (R04965, EC 4.2.1.59). Catalysed by 3-hydroxyacyl-[acyl-carrier-protein] dehydratase: fabZ.
(20) trans-Dodec-2-enoyl-[acp] <=> Dodecanoyl-[acyl-carrier protein]. Dodecanoyl-[acyl-carrier protein] + NAD+ <=> trans-Dodec-2-enoyl-[acp] + NADH + H+ (R04724, EC 1.3.1.9). Catalysed by enoyl-[acyl-carrier protein] reductase I: fabI; enoyl-[acyl-carrier protein] reductase II: K3166_11085. Alternatively: Dodecanoyl-[acyl-carrier protein] + NADP+ <=> trans-Dodec-2-enoyl-[acp] + NADPH + H+ (R04725, EC 1.3.1.10). Catalysed by enoyl-[acyl-carrier protein] reductase I: fabI.
(21) Dodecanoyl-[acyl-carrier protein] + Malonyl-[acyl-carrier protein] => 3-Oxotetradecanoyl-[acp]. Dodecanoyl-[acyl-carrier protein] + Malonyl-[acyl-carrier protein] <=> 3-Oxotetradecanoyl-[acp] + CO2 + Acyl-carrier protein (R04726, EC 2.3.1.179). Catalysed by 3-oxoacyl-[acyl-carrier-protein] synthase II: fabF.
(22) 3-Oxotetradecanoyl-[acp] <=> (3R)-3-Hydroxytetradecanoyl-[acyl-carrier protein]. (3R)-3-Hydroxytetradecanoyl-[acyl-carrier protein] + NADP+ <=> 3-Oxotetradecanoyl-[acp] + NADPH + H+ (R04566, EC 1.1.1.100). Catalysed by 3-oxoacyl-[acyl-carrier protein] reductase: fabG, K3166_05365, K3166_09645.
(23) (3R)-3-Hydroxytetradecanoyl-[acyl-carrier protein] <=> trans-Tetradec-2-enoyl-[acp]. (3R)-3-Hydroxytetradecanoyl-[acyl-carrier protein] <=> trans-Tetradec-2-enoyl-[acp] + H2O (R04568, EC 4.2.1.59). Catalysed by 3-hydroxyacyl-[acyl-carrier-protein] dehydratase: fabZ.
(24) trans-Tetradec-2-enoyl-[acp] <=> Tetradecanoyl-[acp]. Tetradecanoyl-[acp] + NAD+ <=> trans-Tetradec-2-enoyl-[acp] + NADH + H+ (R04966, EC 1.3.1.9). Catalysed by enoyl-[acyl-carrier protein] reductase I: fabI; enoyl-[acyl-carrier protein] reductase II: K3166_11085. Alternatively: Tetradecanoyl-[acp] + NADP+ <=> trans-Tetradec-2-enoyl-[acp] + NADPH + H+ (R04967, EC 1.3.1.10). Catalysed by enoyl-[acyl-carrier protein] reductase I: fabI.
(25) Tetradecanoyl-[acp] + Malonyl-[acyl-carrier protein] => 3-Oxohexadecanoyl-[acp]. Tetradecanoyl-[acp] + Malonyl-[acyl-carrier protein] <=> 3-Oxohexadecanoyl-[acp] + CO2 + Acyl-carrier protein (R04968, EC 2.3.1.179). Catalysed by 3-oxoacyl-[acyl-carrier-protein] synthase II: fabF.
(26) 3-Oxohexadecanoyl-[acp] <=> (3R)-3-Hydroxypalmitoyl-[acyl-carrier protein]. (3R)-3-Hydroxypalmitoyl-[acyl-carrier protein] + NADP+ <=> 3-Oxohexadecanoyl-[acp] + NADPH + H+ (R04543, EC 1.1.1.100). Catalysed by 3-oxoacyl-[acyl-carrier protein] reductase: fabG, K3166_05365, K3166_09645.
(27) (3R)-3-Hydroxypalmitoyl-[acyl-carrier protein] <=> trans-Hexadec-2-enoyl-[acp]. (3R)-3-Hydroxypalmitoyl-[acyl-carrier protein] <=> trans-Hexadec-2-enoyl-[acp] + H2O (R04544, EC 4.2.1.59). Catalysed by 3-hydroxyacyl-[acyl-carrier-protein] dehydratase: fabZ.
(28) trans-Hexadec-2-enoyl-[acp] <=> Hexadecanoyl-[acp]. Hexadecanoyl-[acp] + NAD+ <=> trans-Hexadec-2-enoyl-[acp] + NADH + H+ (R04969, EC 1.3.1.9). Catalysed by enoyl-[acyl-carrier protein] reductase I: fabI; enoyl-[acyl-carrier protein] reductase II: K3166_11085. Alternatively: Hexadecanoyl-[acp] + NADP+ <=> trans-Hexadec-2-enoyl-[acp] + NADPH + H+ (R04970, EC 1.3.1.10). Catalysed by enoyl-[acyl-carrier protein] reductase I: fabI.

Reaction sequence 2 (genes listed for only part of it):
(1) Acetyl-CoA <=> Malonyl-CoA. ATP + Acetyl-CoA + HCO3- <=> ADP + Orthophosphate + Malonyl-CoA (R00742, EC 6.4.1.2). Catalysed by acetyl-CoA carboxylase, biotin carboxylase subunit: accC (K3166_08255); acetyl-CoA carboxylase carboxyl transferase subunit alpha: K3166_07630; acetyl-CoA carboxylase carboxyl transferase subunit beta: accD (K3166_06825); acetyl-CoA carboxylase biotin carboxyl carrier protein: accB (K3166_08250).
(2) Malonyl-CoA => Malonyl-[acyl-carrier protein]. Malonyl-CoA + Acyl-carrier protein <=> CoA + Malonyl-[acyl-carrier protein] (R01626, EC 2.3.1.39). Catalysed by [acyl-carrier-protein] S-malonyltransferase: fabD (K3166_05205).
(3) From the substrate of step 1: Acetyl-CoA => Acetyl-[acyl-carrier protein]. Reaction R01624. No gene is listed for this step.
(4) Acetyl-[acyl-carrier protein] + Malonyl-[acyl-carrier protein] => Acetoacetyl-[acp]. Reaction R04355 (fabF), as in step 1 of reaction sequence 1.
  Alternative to steps 3-4: Acetyl-CoA + Malonyl-[acyl-carrier protein] => Acetoacetyl-[acp]. Acetyl-CoA + Malonyl-[acyl-carrier protein] <=> Acetoacetyl-[acp] + CoA + CO2 (R10707, EC 2.3.1.180). Catalysed by 3-oxoacyl-[acyl-carrier-protein] synthase III: K3166_03935.

Further reactions:
  Hexadecanoic acid => Palmitoyl-CoA. ATP + Hexadecanoic acid + CoA <=> AMP + Palmitoyl-CoA + Diphosphate (R01280, EC 6.2.1.3). Catalysed by long-chain-fatty-acid---CoA ligase: K3166_04215, K3166_12630, K3166_13045.
  Acyl-[acyl-carrier protein] + Malonyl-[acyl-carrier protein] => 3-Oxoacyl-[acyl-carrier protein]. Acyl-[acyl-carrier protein] + Malonyl-[acyl-carrier protein] <=> 3-Oxoacyl-[acyl-carrier protein] + CO2 + Acyl-carrier protein (R02768, EC 2.3.1.179). Catalysed by 3-oxoacyl-[acyl-carrier-protein] synthase II: fabF.
  3-Oxoacyl-[acyl-carrier protein] <=> (3R)-3-Hydroxyacyl-[acyl-carrier protein]. (3R)-3-Hydroxyacyl-[acyl-carrier protein] + NADP+ <=> 3-Oxoacyl-[acyl-carrier protein] + NADPH + H+ (R02767, EC 1.1.1.100). Catalysed by 3-oxoacyl-[acyl-carrier protein] reductase: fabG, K3166_05365, K3166_09645.
  (3R)-3-Hydroxyacyl-[acyl-carrier protein] <=> trans-2,3-Dehydroacyl-[acyl-carrier protein]. (3R)-3-Hydroxyacyl-[acyl-carrier protein] <=> trans-2,3-Dehydroacyl-[acyl-carrier protein] + H2O (R10208, EC 4.2.1.59). Catalysed by 3-hydroxyacyl-[acyl-carrier-protein] dehydratase: fabZ.
  trans-2,3-Dehydroacyl-[acyl-carrier protein] <=> Acyl-[acyl-carrier protein]. Acyl-[acyl-carrier protein] + NAD+ <=> trans-2,3-Dehydroacyl-[acyl-carrier protein] + NADH + H+ (R01403, EC 1.3.1.9). Catalysed by enoyl-[acyl-carrier protein] reductase I: fabI; enoyl-[acyl-carrier protein] reductase II: K3166_11085.
  trans-2,3-Dehydroacyl-[acyl-carrier protein] <=> Acyl-[acyl-carrier protein]. Acyl-[acyl-carrier protein] + NADP+ <=> trans-2,3-Dehydroacyl-[acyl-carrier protein] + NADPH + H+ (R01404, EC 1.3.1.10). Catalysed by enoyl-[acyl-carrier protein] reductase I: fabI.
  Hexadecanoyl-[acp] + Malonyl-[acyl-carrier protein] => 3-Oxostearoyl-[acp]. Hexadecanoyl-[acp] + Malonyl-[acyl-carrier protein] <=> 3-Oxostearoyl-[acp] + Acyl-carrier protein + CO2 (R07762, EC 2.3.1.179). Catalysed by 3-oxoacyl-[acyl-carrier-protein] synthase II: fabF.
  3-Oxostearoyl-[acp] <=> (3R)-3-Hydroxyoctadecanoyl-[acyl-carrier protein]. 3-Oxostearoyl-[acp] + NADPH + H+ <=> (3R)-3-Hydroxyoctadecanoyl-[acyl-carrier protein] + NADP+ (R07763, EC 1.1.1.100). Catalysed by 3-oxoacyl-[acyl-carrier protein] reductase: fabG, K3166_05365, K3166_09645.
  (3R)-3-Hydroxyoctadecanoyl-[acyl-carrier protein] <=> (2E)-Octadecenoyl-[acp]. (3R)-3-Hydroxyoctadecanoyl-[acyl-carrier protein] <=> (2E)-Octadecenoyl-[acp] + H2O (R07764, EC 2.3.1.-, 4.2.1.-). Catalysed by 3-hydroxyacyl-[acyl-carrier-protein] dehydratase: fabZ.
  (2E)-Octadecenoyl-[acp] <=> Octadecanoyl-[acyl-carrier protein]. (2E)-Octadecenoyl-[acp] + NADH + H+ <=> Octadecanoyl-[acyl-carrier protein] + NAD+ (R07765, EC 1.3.1.9). Catalysed by enoyl-[acyl-carrier protein] reductase I: fabI; enoyl-[acyl-carrier protein] reductase II: K3166_11085.
  Long-chain fatty acid => Long-chain acyl-CoA. ATP + Long-chain fatty acid + CoA <=> AMP + Diphosphate + Long-chain acyl-CoA (R00390, EC 6.2.1.3). Catalysed by long-chain-fatty-acid---CoA ligase: K3166_04215, K3166_12630, K3166_13045.

Other genes on the map:
  K3166_00335: acyl carrier protein [K02078]
  K3166_01550: acyl carrier protein [K02078]
  K3166_07850: acyl carrier protein [K02078]

Name of this pathway: Fatty acid biosynthesis - Qipengyuania psychrotolerans
KEGG pathway qps00061
Class: Metabolism > Lipid metabolism

Modules complete in this genome:
  beta-Oxidation, acyl-CoA synthesis (M00086)
  Fatty acid biosynthesis, initiation (M00082)
  Fatty acid biosynthesis, elongation (M00083)
